Organism: Stutzerimonas degradans. Proteins placed by automatic annotation (unreviewed entries).

Sub-pathway: (S)-malate from isocitrate
Step 2 of 2: malate synthase (EC 2.3.3.9). Genes: glcB (CXK95_05690, A0A8E2QFN2), glcB (CXK95_06075, A0A8E2QFN5)
  glyoxylate + acetyl-CoA + H2O = (S)-malate + CoA + H(+) [RHEA:18181]

Pathway: glyoxylate cycle (carbohydrate metabolism) in Stutzerimonas degradans.
